Organism: Capsella rubella

Inferred computationally, by protein orthology, from the curated rice pathway; names of forms and residue numbers follow that pathway's proteins.

Steps:

Step 1. homogalacturonan + UDP-xyl => xylogalacturonan + UDP
Inputs: homogalacturonan + UDP-Xyl
Outputs: xylogalacturonan + UDP
Compartment: Golgi lumen
Catalysed by: xylosyltransferase, UDP-xylosyltransferase activity
Where:
  UDP-Xyl = UDP-alpha-D-xylose(2-)
  xylosyltransferase = any of Carubv10010747m, Carubv10004872m

Genes (2): Carubv10004872m, Carubv10010747m

Name of the pathway: Xylogalacturonan biosynthesis
Plant Reactome R-CRU-5655010; GO: xylogalacturonan metabolic process (GO:0010398)

Part of: Carbohydrate metabolism